# Solute transport > porins

Organism: Miscanthus sinensis
Source: MapMan bin assignment (PLAZA 5.0)

Solute transport > porins > voltage-gated anion channel (VDAC) (13):
Misin01G445600, Misin01G490000, Misin02G442000, Misin02G481100, Misin03G149100, Misin04G167600, Misin05G180600, Misin05G256900, Misin06G177200, Misin16G214000, Misin17G215700, Misin18G183700, MisinT214500

Solute transport > porins > outer membrane porin (OEP21) (2):
- MisinT015900
- MisinT018400

Solute transport > porins > outer membrane porin (OEP23) (3):
- Misin07G009200
- Misin07G376100
- Misin08G140600

Solute transport > porins > outer membrane porin (OEP24) (2):
- Misin01G000800
- Misin16G027700

Solute transport > porins > outer membrane porin (OEP37) (4):
Misin07G400000, Misin08G195600, Misin14G072000, Misin15G089100

Solute transport > porins > outer membrane porin (OEP40) (3):
- MisinT266100
- Misin04G230000
- Misin13G182100

Identifier: 24.4
Parent bin: Solute transport
Child terms with annotated genes: Solute transport > porins > voltage-gated anion channel (VDAC) (13); Solute transport > porins > outer membrane porin (OEP21) (2); Solute transport > porins > outer membrane porin (OEP23) (3); Solute transport > porins > outer membrane porin (OEP24) (2); Solute transport > porins > outer membrane porin (OEP37) (4); Solute transport > porins > outer membrane porin (OEP40) (3)
